Protein translocation > chloroplast
Petunia axillaris, MapMan bin assignment (PLAZA 5.0)

Identifier: 23.1
Parent bin: Protein translocation
Child terms with annotated genes: Protein translocation > chloroplast > outer envelope insertion system (3); Protein translocation > chloroplast > outer envelope TOC translocation system (11); Protein translocation > chloroplast > inner envelope TIC translocation system (30); Protein translocation > chloroplast > inner envelope Sec2 post-import insertion system (1); Protein translocation > chloroplast > thylakoid membrane Sec1 translocation system (2); Protein translocation > chloroplast > thylakoid membrane Tat translocation system (3); Protein translocation > chloroplast > thylakoid membrane SRP insertion system (10)

Protein translocation > chloroplast > outer envelope insertion system (3):
Peaxi162Scf00003g03824, Peaxi162Scf00011g00428, Peaxi162Scf00152g01334

Protein translocation > chloroplast > outer envelope TOC translocation system (11):
Peaxi162Scf00553g00055, Peaxi162Scf00207g00438, Peaxi162Scf00001g00511, Peaxi162Scf01131g00116, Peaxi162Scf00167g01122, Peaxi162Scf00362g00094, Peaxi162Scf00349g00002, Peaxi162Scf00481g00322, Peaxi162Scf00073g02022, Peaxi162Scf00698g00016, Peaxi162Scf00088g01010

Protein translocation > chloroplast > inner envelope TIC translocation system (30):
Peaxi162Scf00147g00038, Peaxi162Scf00299g00612, Peaxi162Scf00060g00008, Peaxi162Scf00286g01040, Peaxi162Scf00476g00222, Peaxi162Scf00274g00052, Peaxi162Scf00066g01518, Peaxi162Scf00789g00535, Peaxi162Scf00913g00110, Peaxi162Scf01132g00347, Peaxi162Scf00252g00918, Peaxi162Scf00095g00168, Peaxi162Scf00391g00434, Peaxi162Scf00479g00438, Peaxi162Scf00105g01316, Peaxi162Scf00163g00089, Peaxi162Scf00211g00218, Peaxi162Scf00034g00312, Peaxi162Scf00006g01615, Peaxi162Scf00000g07210, Peaxi162Scf00058g00822, Peaxi162Scf01305g00038, Peaxi162Scf00057g00140, Peaxi162Scf00040g00123, Peaxi162Scf00003g01433,
Peaxi162Scf00459g00119, Peaxi162Scf00789g00534, Peaxi162Scf00603g00013, Peaxi162Scf00147g00312, Peaxi162Scf00119g01215

Protein translocation > chloroplast > inner envelope Sec2 post-import insertion system (1):
Peaxi162Scf01622g00017

Protein translocation > chloroplast > thylakoid membrane Sec1 translocation system (2):
Peaxi162Scf00309g00916, Peaxi162Scf00457g00213

Protein translocation > chloroplast > thylakoid membrane Tat translocation system (3):
Peaxi162Scf00071g00832, Peaxi162Scf00205g01022, Peaxi162Scf00282g00419

Protein translocation > chloroplast > thylakoid membrane SRP insertion system (10):
Peaxi162Scf00128g00632 Peaxi162Scf00387g00046 Peaxi162Scf00045g02039 Peaxi162Scf00062g00225 Peaxi162Scf00021g00118 Peaxi162Scf00332g00111 Peaxi162Scf00387g00211 Peaxi162Scf00406g00414 Peaxi162Scf00404g00116 Peaxi162Scf00170g00065
